Gluconeogenesis in Riemerella columbipharyngis

Class: Carbohydrate biosynthesis. Proteins placed by automatic annotation (unreviewed entries).

Member: glucose-6-phosphate isomerase (EC 5.3.1.9). Genes: pgi (SAMN05421544_10163, A0A1G6Y7D4)
  alpha-D-glucose 6-phosphate = beta-D-fructose 6-phosphate [RHEA:11816]
Member: triose-phosphate isomerase (EC 5.3.1.1). Genes: tpiA (SAMN05421544_102116, A0A1G6ZLD1)
  D-glyceraldehyde 3-phosphate = dihydroxyacetone phosphate [RHEA:18585]
Member: phosphoenolpyruvate carboxykinase (ATP) (EC 4.1.1.49). Genes: pckA (SAMN05421544_11350, A0A1G7E0F8)
  oxaloacetate + ATP = phosphoenolpyruvate + ADP + CO2 [RHEA:18617]
